Nitrogen metabolism - Mesorhizobium japonicum MAFF 303099
KEGG pathway mlo00910
Organism: Mesorhizobium japonicum MAFF 303099 (Prokaryotes > Bacteria > Alphaproteobacteria > Mesorhizobium)
Projected from a reference pathway through KEGG orthologs, so not all of it need apply to this organism.
Class: Metabolism > Energy metabolism

[Assimilatory nitrate reduction, nitrate => ammonia (module M00531, complete in this genome)]
Step 1: Nitrate <=> Nitrite. Nitrite + Acceptor + H2O <=> Nitrate + Reduced acceptor (R00798, EC 1.7.99.-). Catalysed by assimilatory nitrate reductase catalytic subunit: mlr2864.
Step 2: Nitrite => Ammonia. Ammonia + 3 NAD+ + 2 H2O <=> Nitrite + 3 NADH + 3 H+ (R00787, EC 1.7.1.4). Catalysed by nitrite reductase [NAD(P)H] small subunit: mlr2863; nitrite reductase [NAD(P)H] large subunit: mlr2862. Alternatively: Ammonia + 3 NADP+ + 2 H2O <=> Nitrite + 3 NADPH + 3 H+ (R00789, EC 1.7.1.4). Catalysed by nitrite reductase [NAD(P)H] small subunit: mlr2863; nitrite reductase [NAD(P)H] large subunit: mlr2862.

[Further reactions]
* Nitrogen => Ammonia. 16 ATP + Nitrogen + 8 Reduced ferredoxin + 8 H+ + 16 H2O <=> 16 Orthophosphate + 16 ADP + 8 Oxidized ferredoxin + 2 Ammonia + Hydrogen (R05185, EC 1.18.6.1). Catalysed by nitrogenase molybdenum-iron protein alpha chain: mlr5906; nitrogenase iron protein NifH: nitrogenase iron protein (mlr5905); nitrogenase molybdenum-iron protein beta chain: mlr5907.
* Ammonia => L-Glutamine. ATP + L-Glutamate + Ammonia <=> ADP + Orthophosphate + L-Glutamine (R00253, EC 6.3.1.2). Catalysed by glutamine synthetase: mll0343, mll3074, mll4187, mll5148, mll6521, mll7254, mll7307, mlr0339, mlr6210.
* L-Glutamate <=> Ammonia. L-Glutamate + NAD+ + H2O <=> 2-Oxoglutarate + Ammonia + NADH + H+ (R00243, EC 1.4.1.2). Catalysed by glutamate dehydrogenase: mll4104.
* L-Glutamate <=> Ammonia. L-Glutamate + NADP+ + H2O <=> 2-Oxoglutarate + Ammonia + NADPH + H+ (R00248, EC 1.4.1.13). Catalysed by glutamate synthase (NADPH) large chain: mll3030; glutamate synthase (NADPH) small chain: mll3029.
* L-Glutamine => L-Glutamate. 2 L-Glutamate + NADP+ <=> L-Glutamine + 2-Oxoglutarate + NADPH + H+ (R00114, EC 1.4.1.13). Catalysed by glutamate synthase (NADPH) large chain: mll3030; glutamate synthase (NADPH) small chain: mll3029.
* CO2 => HCO3-. HCO3- + H+ <=> CO2 + H2O (R10092, EC 4.2.1.1). Catalysed by carbonic anhydrase: mlr4135; carbonic anhydrase: mll6384; carbonic anhydrase: mlr0180.

[Other genes on the map]
* nitrate transporter component (mlr2858): NrtA [K15576]
* nitrate transporter component (mlr2860): NrtB [K15577]
* nitrate transporter ATPase component (mlr2861): NrtC [K15578; EC 7.3.2.4]

[Modules complete in this genome]
* Assimilatory nitrate reduction, nitrate => ammonia (M00531)
* Nitrogen fixation, nitrogen => ammonia (M00175)
